# Acylcarnitine (4,7)-Decadienoylcarnitine (SMP0123896, PW125352)

Organism: Homo sapiens
Category: Metabolite Pathway / Metabolic

## Description
(4,7)-Decadienoylcarnitine is an acylcarnitine. The general role of acylcarnitines is to transport acyl-groups, organic acids and fatty acids, from the cytoplasm into the mitochondria so that they can be broken down to produce energy. As part of this process, (4,7)-decadienoic acid is first transported into the cell via the long-chain fatty acid transport protein 1 (FATP1). Once inside the cell it undergoes a reaction to form an acyl-CoA derivative called (4,7)-decadienoyl-CoA. This reaction is facilitated by the long-chain fatty-acid CoA ligase 1 protein, which adds a CoA moiety to appropriate acyl groups. Many acyl-CoA groups will then further react with other zwitterionic compounds such as carnitine (to form acylcarnitines) and amino acids (to form acyl amides). The carnitine needed to form acylcarnitines inside the cell is transported into the cell by the organic cation/carnitine transporter 2. In forming an acylcarnitine derivative, (4,7)-decadienoyl-CoA reacts with L-carnitine to form (4,7)-decadienoylcarnitine. This reaction is catalyzed by carnitine O-palmitoyltransferase. This enzyme resides in the mitochondrial outer membrane. While this reaction takes place, the (4,7)-decadienoylcarnitine is moved into the mitochondrial intermembrane space. Following the reaction, the newly synthesized acylcarnitine is transported into the mitochondrial matrix by a mitochondrial carnitine/acylcarnitine carrier protein found in the mitochondrial inner membrane. Once in the matrix, (4,7)-decadienoylcarnitine can react with the carnitine O-palmitoyltransferase 2 enzyme found in the mitochondrial inner membrane to once again form (4,7)-decadienoyl-CoA and L-carnitine. (4,7)-Decadienoyl-CoA then enters into the mitochondrial beta-oxidation pathway to form aceytl-CoA. Acetyl-CoA can go on to enter the TCA cycle, or it can react with L-carnitine to form L-acetylcarnitine in a reaction catalyzed by Carnitine O-acetyltransferase. This reaction can occur in both directions, and L-acetylcarnitine and CoA can react to form acetyl-CoA and L-carnitine in certain circumstances. Finally, acetyl-CoA in the cytosol can be catalyzed by acetyl-CoA carboxylase 1 to form malonyl-CoA, which inhibits the action of carnitine O-palmitoyltransferase 1, thereby preventing (4,7)-decadienoylcarnitine from forming and thereby preventing it from being transported into the mitochondria.

## Proteins
Carnitine O-palmitoyltransferase 1, liver isoform (CPT1A, P50416); Long-chain fatty acid transport protein 1 (SLC27A1, Q6PCB7); Mitochondrial carnitine/acylcarnitine carrier protein (SLC25A20, O43772); Long-chain-fatty-acid--CoA ligase 1 (ACSL1, P33121); Acetyl-CoA carboxylase 1 (ACACA, Q13085); Malonyl-CoA decarboxylase, mitochondrial (MLYCD, O95822); Carnitine O-palmitoyltransferase 2, mitochondrial (CPT2, P23786); Carnitine O-acetyltransferase (CRAT, P43155); Transporter

## Genes in the diagram
SLC22A5

## Compounds and other labels in the diagram
Acetyl-CoA; Adenosine monophosphate; Adenosine triphosphate; Biotin; Carbon dioxide; Coenzyme A; Fatty Acids; L-Acetylcarnitine; L-Carnitine; Magnesium; Malonyl-CoA; Manganese; Pyrophosphate

## Reactions among these elements
1. Malonyl-CoA => Acetyl-CoA + Carbon dioxide; catalyst: Malonyl-CoA decarboxylase, mitochondrial (MLYCD)
2. Acetyl-CoA + L-Carnitine <=> L-Acetylcarnitine + Coenzyme A; catalyst: Carnitine O-acetyltransferase (CRAT)
3. L-Acetylcarnitine + L-Carnitine => Acetyl-CoA + Coenzyme A; catalyst: Carnitine O-acetyltransferase (CRAT)
4. Acetyl-CoA => Malonyl-CoA; catalyst: Acetyl-CoA carboxylase 1 (ACACA)

## References
PMID 1607358, PMID 8584017, PMID 14702039, PMID 12189492, PMID 7892212